Pyrimidine degradation in Candidatus Methanomassiliicoccus intestinalis Issoire-Mx1

Genome GCF_000404225.1 (Thermoplasmatota); 4 of 7 orthologous groups present.

- PncA, Ureidoacrylate amidohydrolase (COG1335; EC 3.5.1.110): H729_RS01465 (WP_048133797.1, 175 aa), H729_RS09380 (WP_020448311.1, 174 aa)
- NfnB, Malonic semialdehyde reductase (COG0778; EC 1.1.1.298): H729_RS01160 (WP_020448170.1, 163 aa), H729_RS05900 (WP_020449094.1, 226 aa), H729_RS06195 (WP_020449153.1, 170 aa), H729_RS08970 (WP_020449690.1, 228 aa)
- YdfG, 3-hydroxy acid dehydrogenase (COG4221; 1.1.1.298;EC 1.1.1.381): H729_RS02815 (WP_020448488.1, 126 aa)
- RutF, NADH-flavin reductase (COG1853; EC 1.5.1.42): H729_RS07575 (WP_020449421.1, 188 aa)
Not found in this genome: SsuD (COG2141), RidA (COG0251), UraA (COG2233)
